3',5'-cyclic di-GMP biosynthesis in Aliidiomarina taiwanensis

Class: Purine metabolism. Proteins placed by automatic annotation (unreviewed entries).

Member: diguanylate cyclase (EC 2.7.7.65). Genes: CWE15_08835 (A0A432X114)
  2 GTP = 3',3'-c-di-GMP + 2 diphosphate [RHEA:24898]
